Exopolysaccharide biosynthesis - Cytobacillus solani
KEGG pathway csoa00543
Organism: Cytobacillus solani (Prokaryotes > Bacteria > Bacilli > Cytobacillus)
Derived from the reference map by orthology, which does not show that the pathway is active here.
Only part of this genome's gene assignments is listed here.
Class: Metabolism > Glycan biosynthesis and metabolism

Genes
cysE (LIS82_00590): serine O-acetyltransferase [K00640; EC 2.3.1.30]
LIS82_24430: undecaprenyl/decaprenyl-phosphate alpha-N-acetylglucosaminyl 1-phosphate transferase [K02851; EC 2.7.8.33, 2.7.8.35]
